# Nicotinate and nicotinamide metabolism - Desulfobulbus propionicus
KEGG pathway dpr00760
Organism: Desulfobulbus propionicus (Prokaryotes > Bacteria > Thermodesulfobacteriota > Desulfobulbus)
Genes are placed on KEGG's reference pathway by orthology. The organism may not use every step.
Class: Metabolism > Metabolism of cofactors and vitamins

## NAD biosynthesis, aspartate => quinolinate => NAD (module M00115, partly present)
Step 1: L-Aspartate => Iminoaspartate. L-Aspartate + Oxygen <=> Iminoaspartate + Hydrogen peroxide (R00481, EC 1.4.3.16). Catalysed by L-aspartate oxidase: Despr_3351.
Step 2: Iminoaspartate => Quinolinate. Reaction R04292. No gene is listed for this step.
Step 3: Quinolinate => Nicotinate D-ribonucleotide. Nicotinate D-ribonucleotide + Diphosphate + CO2 <=> Quinolinate + 5-Phospho-alpha-D-ribose 1-diphosphate (R03348, EC 2.4.2.19). Catalysed by nicotinate-nucleotide pyrophosphorylase (carboxylating): Despr_3036.
Step 4: Nicotinate D-ribonucleotide <=> Deamino-NAD+. ATP + Nicotinate D-ribonucleotide <=> Diphosphate + Deamino-NAD+ (R03005, EC 2.7.7.18). Catalysed by nicotinate-nucleotide adenylyltransferase: Despr_1087.
Step 5: Deamino-NAD+ => NAD+. ATP + Deamino-NAD+ + L-Glutamine + H2O <=> AMP + Diphosphate + NAD+ + L-Glutamate (R00257, EC 6.3.5.1). Catalysed by NAD+ synthase (glutamine-hydrolysing): Despr_0860.

## Further reactions
- Succinate semialdehyde => Succinate. Succinate semialdehyde + NAD+ + H2O <=> Succinate + NADH + H+ (R00713, EC 1.2.1.16). Catalysed by succinate-semialdehyde dehydrogenase / glutarate-semialdehyde dehydrogenase: Despr_2830.
- Succinate semialdehyde => Succinate. Succinate semialdehyde + NADP+ + H2O <=> Succinate + NADPH + H+ (R00714, EC 1.2.1.16, 1.2.1.79). Catalysed by succinate-semialdehyde dehydrogenase / glutarate-semialdehyde dehydrogenase: Despr_2830.
- Nicotinate D-ribonucleotide <=> Nicotinate. Nicotinate D-ribonucleotide + Diphosphate + ADP + Orthophosphate <=> Nicotinate + 5-Phospho-alpha-D-ribose 1-diphosphate + ATP + H2O + H+ (R01724, EC 6.3.4.21). Catalysed by nicotinate phosphoribosyltransferase: Despr_1170.
- Nicotinate D-ribonucleotide => Nicotinate D-ribonucleoside. Nicotinate D-ribonucleotide + H2O <=> Nicotinate D-ribonucleoside + Orthophosphate (R03346, EC 3.1.3.5). Catalysed by 5'-nucleotidase: Despr_1185; 5'/3'-nucleotidase: 5'-nucleotidase (Despr_2711); 5'-nucleotidase / UDP-sugar diphosphatase: Despr_3158.
- Nicotinate D-ribonucleoside <=> Nicotinate. Nicotinate D-ribonucleoside + Orthophosphate <=> Nicotinate + alpha-D-Ribose 1-phosphate + H+ (R02295, EC 2.4.2.1). Catalysed by purine-nucleoside phosphorylase: Despr_0891.
- Nicotinamide => Nicotinate. Nicotinamide + H2O <=> Nicotinate + Ammonia (R01268, EC 3.5.1.19). Catalysed by nicotinamidase/pyrazinamidase: Despr_1169.
- Nicotinamide D-ribonucleotide <=> NAD+. ATP + Nicotinamide D-ribonucleotide <=> Diphosphate + NAD+ (R00137, EC 2.7.7.18). Catalysed by nicotinate-nucleotide adenylyltransferase: Despr_1087.
- NAD+ => NADP+. ATP + NAD+ <=> ADP + NADP+ (R00104, EC 2.7.1.23). Catalysed by NAD+ kinase: Despr_1587.
- NAD+ => Nicotinamide. NAD+ + Histone N6-acetyl-L-lysine + H2O <=> Nicotinamide + Histone-L-lysine + O-Acetyl-ADP-ribose + H+ (R10633, EC 2.3.1.286). Catalysed by NAD-dependent protein deacetylase/lipoamidase: Despr_1959, Despr_3199.
- NAD+ => Nicotinamide. NAD+ + Protein N6-acetyl-L-lysine + H2O <=> Nicotinamide + Protein lysine + O-Acetyl-ADP-ribose + H+ (R10634, EC 2.3.1.286). Catalysed by NAD-dependent protein deacetylase/lipoamidase: Despr_1959, Despr_3199.
- Nicotinamide D-ribonucleotide => Nicotinamide-beta-riboside. Nicotinamide D-ribonucleotide + H2O <=> Nicotinamide-beta-riboside + Orthophosphate (R02323, EC 3.1.3.5). Catalysed by 5'-nucleotidase: Despr_1185; 5'/3'-nucleotidase: 5'-nucleotidase; 5'-nucleotidase / UDP-sugar diphosphatase: Despr_3158.
- Nicotinamide-beta-riboside <=> Nicotinamide. Nicotinamide-beta-riboside + Orthophosphate <=> Nicotinamide + alpha-D-Ribose 1-phosphate (R02294, EC 2.4.2.1). Catalysed by purine-nucleoside phosphorylase: Despr_0891.

## Other genes on the map
- Despr_0708: quinolinate synthetase
